MapMan bin: Protein homeostasis > ubiquitin-proteasome system > 26S proteasome > 19S regulatory particle
Species: Allium sativum
Database: MapMan bin assignment (PLAZA 5.0)
Identifier: 19.2.5.2
Parent bin: Protein homeostasis > ubiquitin-proteasome system > 26S proteasome
Child terms with annotated genes: Protein homeostasis > ubiquitin-proteasome system > 26S proteasome > 19S regulatory particle > ATPase components (10); Protein homeostasis > ubiquitin-proteasome system > 26S proteasome > 19S regulatory particle > non-ATPase components (26)

Protein homeostasis > ubiquitin-proteasome system > 26S proteasome > 19S regulatory particle > ATPase components (10):
- Asa1G02014
- Asa1G03118
- Asa3G03471
- Asa6G00198
- Asa6G00200
- Asa7G00595
- Asa7G05235
- Asa7G05585
- Asa7G07118
- Asa8G04482

Protein homeostasis > ubiquitin-proteasome system > 26S proteasome > 19S regulatory particle > non-ATPase components (26):
Asa5G03740 Asa0G03988 Asa6G04354 Asa6G01934 Asa3G03353 Asa8G01591 Asa1G02914 Asa0G01924 Asa5G02550 Asa6G03273 Asa2G01488 Asa0G04523 Asa5G04970 Asa6G00588 Asa8G01589 Asa4G05573 Asa7G05237 Asa6G03930 Asa4G05343 Asa5G02955 Asa0G01679 Asa6G05586 Asa6G04625 Asa5G04503 Asa0G02435
Asa6G01933
